AMP biosynthesis via de novo pathway in Neomoorella humiferrea

Class: Purine metabolism. Proteins placed by automatic annotation (unreviewed entries).

Sub-pathway: AMP from IMP
Step 1 of 2: adenylosuccinate synthase (EC 6.3.4.4). Genes: purA (MOHU_13750, A0A2T0ARI0)
  IMP + L-aspartate + GTP = N(6)-(1,2-dicarboxyethyl)-AMP + GDP + phosphate + 2 H(+) [RHEA:15753]
Step 2 of 2: adenylosuccinate lyase (EC 4.3.2.2). Genes: purB (MOHU_22790, A0A2T0AM86)
  N(6)-(1,2-dicarboxyethyl)-AMP = fumarate + AMP [RHEA:16853]
  (2S)-2-[5-amino-1-(5-phospho-beta-D-ribosyl)imidazole-4-carboxamido]succinate = 5-amino-1-(5-phospho-beta-D-ribosyl)imidazole-4-carboxamide + fumarate [RHEA:23920]
